Organism: Pedobacter cryoconitis. Proteins placed by automatic annotation (unreviewed entries).

Sub-pathway: 2-oxobutanoate from L-threonine
Step 1 of 1: threonine ammonia-lyase (EC 4.3.1.19). Genes: ilvA (AY601_5004, A0A127VKK0)
  L-threonine = 2-oxobutanoate + NH4(+) [RHEA:22108]

Sub-pathway: L-isoleucine from 2-oxobutanoate
Step 1 of 4: acetolactate synthase (EC 2.2.1.6). Genes: AY601_5011 (A0A127VKJ1), AY601_5012 (A0A127VKN6)
  2 pyruvate + H(+) = (2S)-2-acetolactate + CO2 [RHEA:25249]
Step 2 of 4: ketol-acid reductoisomerase (NADP(+)) (EC 1.1.1.86); ketol-acid reductoisomerase [NAD(P)(+)] (EC 1.1.1.383). Genes: ilvC (AY601_5010, A0A127VKG7)
  (2R)-2,3-dihydroxy-3-methylbutanoate + NADP(+) = (2S)-2-acetolactate + NADPH + H(+) [RHEA:22068]
  (2R,3R)-2,3-dihydroxy-3-methylpentanoate + NADP(+) = (S)-2-ethyl-2-hydroxy-3-oxobutanoate + NADPH + H(+) [RHEA:13493]
Step 3 of 4: dihydroxy-acid dehydratase (EC 4.2.1.9). Genes: ilvD (AY601_5013, A0A127VLS9)
  (2R)-2,3-dihydroxy-3-methylbutanoate = 3-methyl-2-oxobutanoate + H2O [RHEA:24809]
  (2R,3R)-2,3-dihydroxy-3-methylpentanoate = (S)-3-methyl-2-oxopentanoate + H2O [RHEA:27694]
Step 4 of 4: branched-chain-amino-acid transaminase (EC 2.6.1.42). Genes: AY601_3872 (A0A127VIH7)
  L-leucine + 2-oxoglutarate = 4-methyl-2-oxopentanoate + L-glutamate [RHEA:18321]
  L-isoleucine + 2-oxoglutarate = (S)-3-methyl-2-oxopentanoate + L-glutamate [RHEA:24801]
  L-valine + 2-oxoglutarate = 3-methyl-2-oxobutanoate + L-glutamate [RHEA:24813]
Step 4 of 4: branched-chain-amino-acid transaminase (EC 2.6.1.42). Genes: ilvE (AY601_5014, A0A127VKK6)
  L-leucine + 2-oxoglutarate = 4-methyl-2-oxopentanoate + L-glutamate [RHEA:18321]
  L-valine + 2-oxoglutarate = 3-methyl-2-oxobutanoate + L-glutamate [RHEA:24813]
  L-isoleucine + 2-oxoglutarate = (S)-3-methyl-2-oxopentanoate + L-glutamate [RHEA:24801]

Pathway: L-isoleucine biosynthesis (amino-acid biosynthesis) in Pedobacter cryoconitis.
